Lipids in Algoriphagus resistens NH1
Subsystem of EMBL GEMs Algoriphagus resistens NH1, a genome-scale metabolic model of Algoriphagus resistens NH1. It holds 6 reactions and 6 genes.
The model file names no subsystems; reactions are grouped by the subsystem or pathway that their identifiers have in BiGG, VMH, KEGG or MetaCyc, so a group may be only a fragment of its pathway.

- Acetyl-CoA + Decanoyl CoA ⇌ 3-Oxododecanoyl-CoA + CoA in the cytosol. Acetyl CoA C acyltransferase  decanoyl CoA (EC 2.3.1.16), encoded by WP_057937045.1.
- Acetyl-CoA + Dodecanoyl CoA n C120CoA ⇌ 3-Oxotetradecanoyl-CoA + CoA in the cytosol. Acetyl CoA C acyltransferase  dodecanoyl CoA, encoded by WP_057937045.1.
- O2 + 2 2-Methylbutanoyl-CoA → 2 H2O + 2 Trans-2-Methylbut-2-enoyl-CoA in the cytosol. Acyl CoA dehydrogenase  2 methylbutnoyl CoA (EC 1.3.99.2), encoded by WP_057937046.1 or WP_057938025.1 or WP_057938512.1.
- NAD+ + Decanoyl CoA ⇌ Trans-Dec-2-enoyl-CoA + H+ + NADH in the cytosol. Acyl CoA dehydrogenase  decanoyl CoA (EC 1.1.1, 1.3.99.3), encoded by WP_057936937.1 or WP_057938512.1.
- NAD+ + Dodecanoyl CoA n C120CoA ⇌ H+ + NADH + Trans Dodec 2 enoyl CoA in the cytosol. Acyl CoA dehydrogenase  dodecanoyl CoA, encoded by WP_057936937.1 or WP_057938512.1.
- NAD+ + 3-Hydroxy-2-methylpropanoate → H+ + NADH + S Methylmalonate semialdehyde in the cytosol. 3 hydroxyacyl CoA dehydrogenase, encoded by WP_057937044.1.